Regulon: LOC104825384 targets
Species: Tarenaya hassleriana
Database: PlantRegMap
Product: telomere repeat-binding factor 1-like
Method: promoter motif matches that lie in conserved elements or pass the FunTFBS conservation filter

Targets with a functional binding site (FunTFBS) (2):
LOC104806550, LOC104816987

Targets with a motif in a conserved element (23):
LOC104812598, LOC104801585, LOC104827310, LOC104823177, LOC104800528, LOC104815541, LOC104807252, LOC104815543, LOC104820959, LOC104823892, LOC104817252, LOC104808070, LOC104823176, LOC104799826, LOC104826925, LOC104816375, LOC104812807, LOC104823160, LOC104819876, LOC104802719, LOC104825464, LOC104805423, LOC104823895
